methylglyoxal degradation VIII

Organism: Cajanus Cajan
Source: PigeonpeaCyc enzyme list, placed on PMN pathways by enzyme name (computationally predicted pathway/genome database)

Identifier: PWY-5386-1
Synonyms: glyoxalase pathway; methylglyoxal catabolism
Pathway class: Aldehyde Degradation; Methylglyoxal Detoxification
Evidence in the reference record: computational, experimental
References: PMID 8824231, 9261170

Summary (from the reference record of this pathway):
Methylglyoxal is toxic compound that is formed as a by-product of glycolysis from triose phosphates through the action of triose-phosphate isomerase. One route by which methylglyoxal can be catabolized is a glyoxalase system in which methylglyoxal is condensed with glutathione to give S-D-lactoylglutathione by the action of glyoxalase I (GLO1) [PMID 8824231], and the glutathione thiolester is then hydrolyzed to lactic acid and glutathione by glyoxalase II (GLO2 and GLO4) [PMID 9261170]. The GLO2 gene is expressed on both glucose and glycerol and the active Glo2p protein is localized in the cytoplasm. The GLO4 gene is only active on glycerol and the active Glo4p is localized in the mitochondrial matrix [PMID 9261170]. Deletion of either GLO1 or GLO2 and GLO4 results in increased sensitivity to exogenous methylglyoxal [PMID 8824231][PMID 9261170].

Steps:
1. methylglyoxal + glutathione => (R)-S-lactoylglutathione (EC 4.4.1.5; GLYOXI-RXN)
   enzyme: glyoxalase I, encoded by CAJAN_19679.1, CAJAN_11058.1, CAJAN_48445.1, CAJAN_12807.1, CAJAN_12855.1, CAJAN_15689.1, CAJAN_16823.1, CAJAN_04435.1, CAJAN_20953.1, CAJAN_21572.1
2. (R)-S-lactoylglutathione + H2O => H+ + glutathione + (R)-lactate (EC 3.1.2.6; GLYOXII-RXN)
   enzyme: Hydroxyacylglutathione hydrolase, encoded by CAJAN_23660.1, CAJAN_45713.1, CAJAN_11905.1, CAJAN_05223.1, CAJAN_13423.1
3. (R)-lactate + 2 oxidized c-type cytochrome => pyruvate + 2 reduced c-type cytochrome + 2 H+ (EC 1.1.2.4; D-LACTATE-DEHYDROGENASE-CYTOCHROME-RXN)
   enzyme: lactate dehydrogenase, encoded by CAJAN_10120.1

Genes (16): CAJAN_19679.1, CAJAN_11058.1, CAJAN_48445.1, CAJAN_12807.1, CAJAN_12855.1, CAJAN_15689.1, CAJAN_16823.1, CAJAN_04435.1, CAJAN_20953.1, CAJAN_21572.1, CAJAN_23660.1, CAJAN_45713.1, CAJAN_11905.1, CAJAN_05223.1, CAJAN_13423.1, CAJAN_10120.1
